# Coenzyme metabolism > tetrahydrofolate metabolism > tetrahydrofolate deformylase (PURU)

Organism: Hordeum vulgare
Source: MapMan bin assignment (PLAZA 5.0)

Genes assigned to this bin (2):
- Horvu_MOREX_4H01G532200
- Horvu_MOREX_4H01G532400

Identifier: 7.5.9
Parent bin: Coenzyme metabolism > tetrahydrofolate metabolism
